Organism: Geococcyx californianus. Proteins placed by automatic annotation (unreviewed entries).

Sub-pathway: pyridoxine 5'-phosphate from D-erythrose 4-phosphate
Step 3 of 5: phosphoserine transaminase (EC 2.6.1.52). Genes: Psat1 (GEOCAL_R02198, A0A7K4J0H3)
  O-phospho-L-serine + 2-oxoglutarate = 3-phosphooxypyruvate + L-glutamate [RHEA:14329]

Pathway: pyridoxine 5'-phosphate biosynthesis (cofactor biosynthesis) in Geococcyx californianus.
